Tyrosine metabolism - Nocardiopsis changdeensis
KEGG pathway ncg00350
Organism: Nocardiopsis changdeensis (Prokaryotes > Bacteria > Actinomycetota > Nocardiopsis)
Genes are placed on KEGG's reference pathway by orthology. The organism may not use every step.
Only part of this genome's gene assignments is listed here.
Class: Metabolism > Amino acid metabolism

Reactions:
* L-Tyrosine <=> 3-(4-Hydroxyphenyl)pyruvate. L-Tyrosine + 2-Oxoglutarate <=> 3-(4-Hydroxyphenyl)pyruvate + L-Glutamate (R00734, EC 2.6.1.1, 2.6.1.9). Catalysed by aspartate aminotransferase: KGD84_24370, KGD84_28240; histidinol-phosphate aminotransferase: KGD84_13875, KGD84_22805, hisC (KGD84_30860).
* Homogentisate => 4-Maleylacetoacetate. Homogentisate + Oxygen <=> 4-Maleylacetoacetate (R02519, EC 1.13.11.5). Catalysed by homogentisate 1,2-dioxygenase: KGD84_14565.
* 4-Fumarylacetoacetate => Acetoacetate + Fumarate. Acetoacetate + Fumarate <=> 4-Fumarylacetoacetate + H2O (R01364, EC 3.7.1.2). Catalysed by fumarylacetoacetase: fahA (KGD84_14575).
* Tyramine => 4-Hydroxyphenylacetaldehyde. Tyramine + H2O + Oxygen <=> 4-Hydroxyphenylacetaldehyde + Ammonia + Hydrogen peroxide (R02382, EC 1.4.3.21). Catalysed by primary-amine oxidase: KGD84_13230.
* 2,4-Dihydroxyhept-2-enedioate => Succinate semialdehyde. Succinate semialdehyde + Pyruvate <=> 2,4-Dihydroxyhept-2-enedioate (R01647, EC 4.1.2.52). Catalysed by 4-hydroxy-2-oxoheptanedioate aldolase: KGD84_19935.
* Succinate semialdehyde => Succinate. Succinate semialdehyde + NAD+ + H2O <=> Succinate + NADH + H+ (R00713, EC 1.2.1.16). Catalysed by succinate-semialdehyde dehydrogenase / glutarate-semialdehyde dehydrogenase: KGD84_07330, KGD84_31080.
* Succinate semialdehyde => Succinate. Succinate semialdehyde + NADP+ + H2O <=> Succinate + NADPH + H+ (R00714, EC 1.2.1.16, 1.2.1.79). Catalysed by succinate-semialdehyde dehydrogenase / glutarate-semialdehyde dehydrogenase: KGD84_07330, KGD84_31080.
* Dopamine => 3,4-Dihydroxyphenylacetaldehyde. Dopamine + H2O + Oxygen <=> 3,4-Dihydroxyphenylacetaldehyde + Ammonia + Hydrogen peroxide (R04300, EC 1.4.3.21). Catalysed by primary-amine oxidase: KGD84_13230.
* 3,4-Dihydroxyphenylethyleneglycol <=> 3,4-Dihydroxymandelaldehyde. 3,4-Dihydroxyphenylethyleneglycol + NAD+ <=> 3,4-Dihydroxymandelaldehyde + NADH + H+ (R04880, EC 1.1.1.1). Catalysed by S-(hydroxymethyl)glutathione dehydrogenase / alcohol dehydrogenase: KGD84_07335, KGD84_16565; alcohol dehydrogenase, propanol-preferring: KGD84_19300, KGD84_22055.
